Klebsiella pneumoniae E16KP0180

Carbohydrate-active enzymes of this genome, by CAZy family (locus or protein name [GenBank protein]).
Taxonomy ID: 573
Lineage: cellular organisms; Bacteria; Pseudomonadati; Pseudomonadota; Gammaproteobacteria; Enterobacterales; Enterobacteriaceae; Klebsiella; complex; Klebsiella pneumoniae
Glycoside Hydrolases (GH) in 67 proteins; GlycosylTransferases (GT) in 43 proteins; Polysaccharide Lyases (PL) in 1 proteins; Carbohydrate Esterases (CE) in 5 proteins; Carbohydrate-Binding Modules (CBM) in 14 proteins

GH1 (8): HJX40_17740 [QJJ65476.1]; HJX40_05255 [QJJ63203.1]; HJX40_05340 [QJJ63220.1]; HJX40_11825 [QJJ64382.1]; HJX40_03960 [QJJ62959.1]; HJX40_07985 (AscB) [QJJ63696.1]; HJX40_06700 [QJJ63459.1]; HJX40_04395 [QJJ63037.1]
GH2 (1): HJX40_13770 [QJJ64739.1]
GH3 (2): HJX40_08020 (BglX) [QJJ63703.1]; HJX40_16450 (NagZ) [QJJ65242.1]
GH4 (7): HJX40_15435 [QJJ65052.1]; HJX40_24190 [QJJ66650.1]; HJX40_00105 [QJJ62242.1]; HJX40_14980 [QJJ64968.1]; HJX40_00505 [QJJ62310.1]; HJX40_23450 [QJJ66515.1]; HJX40_13320 [QJJ64656.1]
GH5+CBM35 (1): HJX40_05250 [QJJ63202.1]
GH8 (2): HJX40_01180 [QJJ62437.1]; HJX40_01220 (BcsZ) [QJJ62444.1]
GH13 (4): HJX40_23440 (TreC) [QJJ66513.1]; HJX40_09025 (AmyA) [QJJ63883.1]; HJX40_12485 [QJJ64506.1]; HJX40_00935 [QJJ62391.1]
GH18 (1): HJX40_15645 [QJJ65094.1]
GH23 (5): HJX40_09645 (EmtA) [QJJ63995.1]; HJX40_24500 [QJJ66709.1]; HJX40_06400 (MltF) [QJJ63402.1]; HJX40_22405 (SltY) [QJJ66332.1]; HJX40_03675 (MltC) [QJJ62905.1]
GH23+CBM50+CBM50 (1): HJX40_21150 (MltD) [QJJ66105.1]
GH24 (2): HJX40_10470 [QJJ67104.1]; HJX40_16115 [QJJ65179.1]
GH31 (2): HJX40_17715 [QJJ65471.1]; HJX40_00495 (YicI) [QJJ62308.1]
GH32 (2): HJX40_04335 [QJJ67045.1]; HJX40_19580 [QJJ65806.1]
GH33 (1): HJX40_13645 [QJJ64718.1]
GH36 (1): HJX40_25725 [QJJ66924.1]
GH37 (2): HJX40_01285 (TreF) [QJJ62455.1]; HJX40_09655 [QJJ63997.1]
GH42 (2): HJX40_23650 [QJJ66555.1]; HJX40_20030 [QJJ65893.1]
GH43 (2): HJX40_08370 [QJJ63771.1]; HJX40_21740 [QJJ66204.1]
GH43+CBM91 (2): HJX40_03580 [QJJ62888.1]; HJX40_23105 [QJJ66453.1]
GH53 (1): HJX40_20035 [QJJ65894.1]
GH77 (1): HJX40_01710 (MalQ) [QJJ62536.1]
GH78 (1): HJX40_12215 [QJJ64457.1]
GH102 (1): HJX40_04750 (MltA) [QJJ63106.1]
GH103 (1): HJX40_05430 (MltB) [QJJ63238.1]
GH104 (1): HJX40_06035 [QJJ63339.1]
GH105 (1): HJX40_09190 [QJJ63910.1]
GH186 (2): HJX40_16665 (MdoG) [QJJ65278.1]; HJX40_11915 [QJJ64400.1]
GHnc (5): HJX40_00940 [QJJ62392.1]; HJX40_15035 [QJJ64979.1]; HJX40_27405 [QJJ67453.1]; HJX40_08845 [QJJ63854.1]; HJX40_16495 (YceG) [QJJ65249.1]
GT2 (11): HJX40_00730 [QJJ62353.1]; HJX40_08335 [QJJ63764.1]; HJX40_24130 (PgaC) [QJJ66638.1]; HJX40_00805 [QJJ62368.1]; HJX40_01210 (BcsA) [QJJ67018.1]; HJX40_23135 [QJJ66459.1]; HJX40_00740 [QJJ62355.1]; HJX40_08345 [QJJ63766.1]; HJX40_01160 (BcsA) [QJJ62433.1]; HJX40_01400 (ArnC) [QJJ62478.1]; HJX40_16660 (MdoH) [QJJ65277.1]
GT4 (5): HJX40_08435 [QJJ67078.1]; HJX40_08330 [QJJ63763.1]; HJX40_08415 [QJJ63779.1]; HJX40_00745 [QJJ62356.1]; HJX40_00750 [QJJ62357.1]
GT5 (1): HJX40_01660 (GlgA) [QJJ62526.1]
GT9 (5): HJX40_00755 (RfaQ) [QJJ62358.1]; HJX40_00765 [QJJ62360.1]; HJX40_00785 (RfaF) [QJJ62364.1]; HJX40_00780 (RfaC) [QJJ62363.1]; HJX40_15750 [QJJ67158.1]
GT14 (1): HJX40_08380 [QJJ63773.1]
GT19 (1): HJX40_21305 (LpxB) [QJJ66128.1]
GT20 (1): HJX40_09175 (OtsA) [QJJ63907.1]
GT26 (1): HJX40_25265 (RffM) [QJJ66841.1]
GT28 (1): HJX40_21840 (MurG) [QJJ66224.1]
GT30 (1): HJX40_00735 (WaaA) [QJJ62354.1]
GT35 (2): HJX40_01665 (GlgP) [QJJ62527.1]; HJX40_01705 (MalP) [QJJ62535.1]
GT51 (4): HJX40_06565 (PbpC) [QJJ63434.1]; HJX40_01805 (MrcA) [QJJ62555.1]; HJX40_21460 (MrcB) [QJJ66157.1]; HJX40_02545 (MtgA) [QJJ62696.1]
GT56 (1): HJX40_25275 [QJJ66843.1]
GT73 (1): HJX40_00775 [QJJ62362.1]
GT83 (1): HJX40_01415 (ArnT) [QJJ62481.1]
GT119 (2): HJX40_21845 (FtsW) [QJJ66225.1]; HJX40_18690 (MrdB) [QJJ65637.1]
GT120 (1): HJX40_25270 (WzyE) [QJJ66842.1]
GT121 (1): HJX40_00770 [QJJ62361.1]
GT137 (1): HJX40_08420 [QJJ63780.1]
GTnc (1): HJX40_08350 [QJJ63767.1]
PL22 (1): HJX40_04300 [QJJ63020.1]
CE4 (1): HJX40_12740 (PuuE) [QJJ64552.1]
CE4+GH153 (1): HJX40_24125 (PgaB) [QJJ66637.1]
CE8 (1): HJX40_18050 [QJJ65537.1]
CE9 (1): HJX40_18530 (NagA) [QJJ65615.1]
CE11 (1): HJX40_21810 (LpxC) [QJJ66218.1]
CBM34+GH13 (1): HJX40_20490 (MalZ) [QJJ65983.1]
CBM41+CBM48+GH13 (1): HJX40_21480 (PulA) [QJJ66160.1]
CBM48+GH13 (2): HJX40_01645 (GlgB) [QJJ62523.1]; HJX40_01650 (GlgX) [QJJ62524.1]
CBM50 (5): HJX40_09845 [QJJ64030.1]; HJX40_13110 (LysM) [QJJ64619.1]; HJX40_04035 [QJJ62973.1]; HJX40_09280 (MepM) [QJJ63928.1]; HJX40_05075 (NlpD) [QJJ63167.1]